A KEGG organism pathway
Organism: Vibrio diabolicus (Prokaryotes > Bacteria > other Gammaproteobacteria > Vibrio)
Projected from a reference pathway through KEGG orthologs, so not all of it need apply to this organism.

Interactions and regulation (reference wiring, genes placed by orthology):
- AL552_19845 [flrA] induces expression of AL552_19840 [flrB], AL552_04210 [flrC]/AL552_19835 [flrC] and AL552_04125 [fliA]/AL552_19740 [fliA].
- AL552_19840 [flrB] activates AL552_04210 [flrC]/AL552_19835 [flrC] by phosphorylation.
- AL552_22155 [rpoN] inhibits AL552_21460 [rpoS].
- AL552_21460 [rpoS] represses expression of AL552_19140 [luxO].
- AL552_21460 [rpoS] induces expression of AL552_21220 [hapR].
- AL552_21220 [hapR] represses expression of AL552_22660 [aphA] and AL552_04630 [vpsT].
- AL552_21220 [hapR] induces expression of AL552_06510 [hap].
- AL552_22660 [aphA] induces expression of AL552_04630 [vpsT].
- AL552_04630 [vpsT] induces expression of AL552_23055 [cysE] group (AL552_23055 [cysE], AL552_01360 [vpsM], AL552_01365 [vpsN], AL552_01370 [exoP], AL552_01405 [vpsQ]).
- AL552_15035 [barA]/AL552_21535 [barA] activates AL552_18405 [uvrY] by phosphorylation.
- csrA indirectly activates AL552_19140 [luxO].
- The complex of AL552_12490 [toxR] + AL552_12485 [toxS] induces expression of AL552_04400 [ompU]/AL552_20990 [ompU].
- The complex of AL552_05300 [luxP] + AL552_05305 [luxQ] activates AL552_19135 [luxU] by phosphorylation.
- AL552_19135 [luxU] activates AL552_19140 [luxO] by phosphorylation.
- AL552_21325 [luxS] is linked to AL552_05305 [luxQ] via AI-2.
- AL552_12360 [crr]/AL552_03535 [ptsG]/AL552_18855 [ptsG] activates AL552_23980 [cyaA].
- AL552_23980 [cyaA] is linked to AL552_18485 [crp]/AL552_22810 [crp] via 3',5'-Cyclic AMP.
- AL552_18485 [crp]/AL552_22810 [crp] indirectly activates AL552_06440 [cqsA].
- AL552_18485 [crp]/AL552_22810 [crp] indirectly inhibits AL552_23290 [fis] and AL552_10890 [vpsR].
- AL552_10890 [vpsR] induces expression of AL552_22660 [aphA], AL552_23055 [cysE] group, gspC group (gspC, gspD, gspE, gspF, gspG, gspH, gspI, gspL, AL552_09460 [gspD], AL552_09445 [gspE], AL552_09450 [gspF], AL552_08975 [gspK], AL552_08985 [gspM], AL552_08990 [gspN]) and AL552_04630 [vpsT].
- AL552_06440 [cqsA] is linked to AL552_06435 [cqsS] via CAI-1.
- AL552_06435 [cqsS] activates AL552_19135 [luxU] by phosphorylation.
- 3',5'-Cyclic diGMP activates AL552_04630 [vpsT] and AL552_22305 [mshE].
- AL552_22305 [mshE] activates AL552_06475 [mshA]/AL552_22290 [mshA], AL552_22280 [mshC] and AL552_22275 [mshD].

Genes:
- AL552_21325: S-ribosylhomocysteine lyase [K07173; EC 4.4.1.21]
- AL552_05305: ATPase [K10909; EC 2.7.13.3, 3.1.3.-]
- AL552_05300: ABC transporter substrate-binding protein [K10910]
- AL552_06440: CAI-1 autoinducer synthase [K10915; EC 2.3.-.-]
- AL552_06435: hybrid sensor histidine kinase/response regulator [K10916; EC 2.7.13.3, 3.1.3.-]
- AL552_19135: Hpt domain-containing protein [K10911]
- AL552_19140: sigma-54-dependent Fis family transcriptional regulator [K10912]
- AL552_22915: RNA-binding protein Hfq [K03666]
- AL552_22660: PadR family transcriptional regulator [K10917]
- AL552_19495: LysR family transcriptional regulator [K10918]
- AL552_04630: helix-turn-helix transcriptional regulator [K20918]
- AL552_10890: sigma-54-dependent Fis family transcriptional regulator [K20919]
- AL552_23055: serine O-acetyltransferase [K00640; EC 2.3.1.30]
- AL552_01360: capsular biosynthesis protein [K20920]
- AL552_01365: capsular biosynthesis protein [K20988]
- AL552_01370: capsular biosynthesis protein [K16554; EC 2.7.10.3]
- AL552_01405: antibiotic resistance protein VanZ [K20950]
- gspC (AL552_08935): type II secretion system protein GspC [K02452]
- gspD (AL552_08940): type II secretion system protein GspD [K02453]
- AL552_09460: general secretion pathway protein GspD [K02453]
- gspE (AL552_08945): type II secretion system protein GspE [K02454; EC 7.4.2.8]
- AL552_09445: type II secretion system protein GspE [K02454; EC 7.4.2.8]
- gspF (AL552_08950): type II secretion system protein GspF [K02455]
- AL552_09450: secretion system protein [K02455]
- gspG (AL552_08955): type II secretion system protein GspG [K02456]
- gspG (AL552_09440): type II secretion system protein GspG [K02456]
- gspH (AL552_08960): type II secretion system protein GspH [K02457]
- gspI (AL552_08965): type II secretion system protein GspI [K02458]
- AL552_08975: general secretion pathway protein GspK [K02460]
- gspL (AL552_08980): type II secretion system protein GspL [K02461]
- AL552_08985: general secretion pathway protein GspM [K02462]
- AL552_08990: type II secretion system protein N [K02463]
- AL552_12490: transcriptional regulator [K10921]
- AL552_12485: transcriptional regulator [K10922]
- AL552_04400: porin [K08720]
- AL552_20990: porin [K08720]
- AL552_06385: organic solvent ABC transporter substrate-binding protein [K10936]
- AL552_21220: LuxR family transcriptional regulator [K10913]
- AL552_06510: peptidase [K08604; EC 3.4.24.25]
- AL552_15035: hybrid sensor histidine kinase/response regulator [K07678; EC 2.7.13.3]
- AL552_21535: two-component sensor histidine kinase BarA [K07678; EC 2.7.13.3]
- AL552_18405: two-component system response regulator UvrY [K07689]
- csrA (AL552_21425): carbon storage regulator [K03563]
- AL552_12360: PTS glucose transporter subunit IIA [K02777; EC 2.7.1.-]
- AL552_03535: PTS glucose transporter subunit IIBC [K02779; EC 2.7.1.199]
- AL552_18855: PTS glucose transporter subunit IIBC [K02779; EC 2.7.1.199]
- AL552_23980: class I adenylate cyclase [K05851; EC 4.6.1.1]
- AL552_18485: Crp/Fnr family transcriptional regulator [K10914]
- AL552_22810: cAMP-activated global transcriptional regulator CRP [K10914]
- AL552_23290: Fis family transcriptional regulator [K03557]
- AL552_19025: diguanylate cyclase [K20955; EC 2.7.7.65]
- AL552_02885: GGDEF domain-containing protein [K20956; EC 2.7.7.65]
- AL552_13180: GGDEF domain-containing protein [K20957; EC 2.7.7.65]
- AL552_16505: sensor domain-containing diguanylate cyclase [K20959; EC 2.7.7.65]
- AL552_07060: sensor domain-containing phosphodiesterase [K20962; EC 3.1.4.52]
- AL552_23905: histidine kinase [K07181; EC 3.1.4.52]
- AL552_23940: sensor domain-containing phosphodiesterase [K20964; EC 3.1.4.52]
- AL552_20875: c-di-GMP phosphodiesterase [K20965; EC 3.1.4.52]
- AL552_22305: MSHA biogenesis protein MshE [K12276]
- AL552_06475: MSHA biogenesis protein MshA [K10924]
- AL552_22290: MSHA biogenesis protein MshA [K10924]
- AL552_22280: MSHA biogenesis protein MshC [K10926]
- AL552_22275: MSHA biogenesis protein MshD [K10927]
- AL552_19845: sigma-54-dependent Fis family transcriptional regulator [K10941]
- AL552_22155: RNA polymerase factor sigma-54 [K03092]
- AL552_21460: RNA polymerase sigma factor RpoS [K03087]
- AL552_19840: PAS domain-containing sensor histidine kinase [K10942; EC 2.7.13.3]
- AL552_04210: sigma-54-dependent Fis family transcriptional regulator [K10943]
- AL552_19835: sigma-54-dependent Fis family transcriptional regulator [K10943]
- AL552_04125: FliA/WhiG family RNA polymerase sigma factor [K02405]
- AL552_19740: RNA polymerase sigma factor FliA [K02405]

Compounds on the reference map, across all species:
D-Glucose; GTP; D-Glucose 6-phosphate; 3',5'-Cyclic AMP; AI-2; 3',5'-Cyclic diGMP; CAI-1; 5'-Phosphoguanylyl(3'->5')guanosine

The pathway described above: Biofilm formation - Vibrio cholerae - Vibrio diabolicus
KEGG pathway vdb05111
Class: Cellular Processes > Cellular community - prokaryotes

Surface colonization and subsequent biofilm formation and development provide numerous advantages to microorganisms. On the other hand, biofilm formation is an energetically costly process and therefore must be tightly regulated and plastic, enabling biofilm bacteria to be responsive to the various environmental cues. The quorum sensing (QS) pathway of Vibrio cholerae activates the expression of VpsR, VpsT and AphA (the main activators of biofilm formation) at low cell density and HapR (the main repressor) at high cell density. At low cell density, biofilm genes, including Vibrio polysaccharide (VPS) biosynthesis genes and the major extracellular matrix genes RbmA, RbmC, and Bap1, are expressed. The QS pathway also leads to induction of virulence factors such as toxin coregulated pilus (TCP) and cholera toxin (CTX), essential for colonization of the host and enterotoxicity, respectively. The VarS/VarA signaling system responds to an unknown environmental cue and represses biofilm production by process which involves the regulatory sRNAs CsrB, CsrC and CsrD and the RNA-binding protein CsrA, interfering with LuxO of the QS pathway. The second messenger cAMP acts as a repressor of biofilm formation. cAMP is generated by adenylate cyclase CyaA, and in complex with cAMP receptor protein (CRP), this nucleotide has been shown to upregulate HapR production through the positive regulation of the CAI-I synthase CqsA and the negative regulation of Fis. The second messenger c-di-GMP is a key signalling molecule controlling motility and biofilm matrix production. High cellular levels of c-di-GMP promote enhanced transcription of genes involved in biofilm formation, possibly by promoting VpsT-mediated transcriptional activation of vps genes.

Related pathways:
- Quorum sensing; Flagellar assembly; Bacterial secretion system
